UDP-alpha-D-xylose biosynthesis in Kriegella aquimaris

Class: Nucleotide-sugar biosynthesis. Proteins placed by automatic annotation (unreviewed entries).

Other members. Genes: SAMN04488514_10552 (A0A1G9QI46)
